Phenylalanine, tyrosine and tryptophan biosynthesis in Muribaculaceae bacterium sp5 (metagenomic species pangenome msp_0476)
Subsystem of Gut microbiome atlas model msp_0476, a genome-scale metabolic model of Muribaculaceae bacterium sp5 (metagenomic species pangenome msp_0476). It holds 13 reactions.
The model file names no subsystems; reactions are grouped by the subsystem or pathway that their identifiers have in BiGG, VMH, KEGG or MetaCyc, so a group may be only a fragment of its pathway.

1. L-Arogenate hydro-lyase (decarboxylating) (rxn00490), EC 4.2.1.51, 4.2.1.91
   H+ + Pretyrosine -> H2O + CO2 + L-Phenylalanine  (cytosol)

2. Phosphoenolpyruvate:D-erythrose-4-phosphate (rxn01332), EC 2.5.1.54, 4.1.2.15
   H2O + Phosphoenolpyruvate + D-Erythrose4-phosphate -> Phosphate + H+ + DAHP  (cytosol)

3. 2-Dehydro-3-deoxy-D-arabino-heptonate 7-phosphate phosphate-lyase (rxn02212), EC 4.2.3.4, 4.6.1.3
   DAHP -> Phosphate + H+ + 5-Dehydroquinate  (cytosol)

4. 3-Dehydroquinate hydro-lyase (rxn02213), EC 4.2.1.10
   5-Dehydroquinate -> H2O + 3-Dehydroshikimate  (cytosol)

5. Shikimate:NADP+ 5-oxidoreductase (rxn01740), EC 1.1.1.25, 1.1.1.282
   NADP + Shikimate <-> NADPH + H+ + 3-Dehydroshikimate  (cytosol)

6. ATP:shikimate 3-phosphotransferase (rxn01739), EC 2.7.1.71
   ATP + Shikimate -> ADP + 3-phosphoshikimate  (cytosol)

7. Phosphoenolpyruvate:3-phosphoshikimate (rxn02476), EC 2.5.1.19
   Phosphoenolpyruvate + 3-phosphoshikimate <-> Phosphate + H+ + 5-O--1-Carboxyvinyl-3-phosphoshikimate  (cytosol)

8. 5-O-(1-Carboxyvinyl)-3-phosphoshikimate phosphate-lyase (rxn01255), EC 4.2.3.5
   5-O--1-Carboxyvinyl-3-phosphoshikimate -> Phosphate + H+ + Chorismate  (cytosol)

9. Chorismate pyruvate-lyase (amino-accepting) (rxn00726), EC 4.1.3.27
   NH3 + Chorismate -> H2O + Pyruvate + H+ + Anthranilate  (cytosol)

10. Chorismate pyruvate-lyase (amino-accepting) (rxn00727), EC 4.1.3.27
   L-Glutamine + Chorismate -> Pyruvate + L-Glutamate + H+ + Anthranilate  (cytosol)

11. Chorismate pyruvatemutase (rxn01256), EC 5.4.99.5
   Chorismate -> Prephenate  (cytosol)

12. Prephenate hydro-lyase (decarboxylating) (rxn01000), EC 4.2.1.51, 4.2.1.91
   H+ + Prephenate -> H2O + CO2 + Phenylpyruvate  (cytosol)

13. Prephenate:NAD+ oxidoreductase(decarboxylating) (rxn01268), EC 1.3.1.12, 1.3.1.43, 1.3.1.52
   NAD + Prephenate -> NADH + CO2 + p-hydroxyphenylpyruvate  (cytosol)